Arginine and proline metabolism - Corallococcus macrosporus HW-1
KEGG pathway mfu00330
Organism: Corallococcus macrosporus HW-1 (Prokaryotes > Bacteria > Myxococcota > Corallococcus)
The steps and any description are KEGG's general ones. This genome's genes are matched to them by orthology.
Class: Metabolism > Amino acid metabolism

[Polyamine biosynthesis, arginine => agmatine => putrescine => spermidine (module M00133, complete in this genome)]
1) L-Arginine => Agmatine. L-Arginine <=> Agmatine + CO2 (R00566, EC 4.1.1.19). Catalysed by arginine decarboxylase: LILAB_21475.
2) Agmatine => Putrescine. Agmatine + H2O <=> Putrescine + Urea (R01157, EC 3.5.3.11). Catalysed by agmatinase: LILAB_28400, LILAB_28405, LILAB_28415, LILAB_28420, LILAB_30290.
3) New starting compound: S-Adenosyl-L-methionine => S-Adenosylmethioninamine. S-Adenosyl-L-methionine + H+ <=> S-Adenosylmethioninamine + CO2 (R00178, EC 4.1.1.50). Catalysed by S-adenosylmethionine decarboxylase: LILAB_02710.
4) S-Adenosylmethioninamine + Putrescine => Spermidine. S-Adenosylmethioninamine + Putrescine <=> 5'-Methylthioadenosine + Spermidine (R01920, EC 2.5.1.16). Catalysed by spermidine synthase: LILAB_02690, LILAB_34910, LILAB_15280, LILAB_33580.

[Proline degradation, proline => glutamate (module M00970, complete in this genome)]
1) L-Proline => (S)-1-Pyrroline-5-carboxylate. L-Proline + Quinone <=> (S)-1-Pyrroline-5-carboxylate + Hydroquinone (R01253, EC 1.5.5.2). Catalysed by proline dehydrogenase: LILAB_09325.
2) (S)-1-Pyrroline-5-carboxylate <=> L-Glutamate 5-semialdehyde. L-Glutamate 5-semialdehyde <=> (S)-1-Pyrroline-5-carboxylate + H2O (R03314). Non-enzymatic.
3) L-Glutamate 5-semialdehyde => L-Glutamate. L-Glutamate 5-semialdehyde + NADP+ + H2O <=> L-Glutamate + NADPH + H+ (R13148, EC 1.2.1.88). Catalysed by 1-pyrroline-5-carboxylate dehydrogenase: LILAB_16810.

[Further reactions]
* L-Arginine => N2-Succinyl-L-arginine. Succinyl-CoA + L-Arginine <=> CoA + N2-Succinyl-L-arginine (R00832, EC 2.3.1.109). Catalysed by arginine N-succinyltransferase: LILAB_14295.
* N2-Succinyl-L-arginine => N2-Succinyl-L-ornithine. N2-Succinyl-L-arginine + 2 H2O <=> N2-Succinyl-L-ornithine + CO2 + 2 Ammonia (R04189, EC 3.5.3.23). Catalysed by succinylarginine dihydrolase: LILAB_03345.
* N4-Acetylaminobutanal => 4-Acetamidobutanoate. N4-Acetylaminobutanal + NAD+ + H2O <=> 4-Acetamidobutanoate + NADH + H+ (R05050, EC 1.2.1.3). Catalysed by aldehyde dehydrogenase (NAD+): LILAB_05690, LILAB_05695, LILAB_11495.
* L-Glutamate => L-Glutamyl 5-phosphate. ATP + L-Glutamate <=> ADP + L-Glutamyl 5-phosphate (R00239, EC 2.7.2.11). Catalysed by glutamate 5-kinase: LILAB_02010.
* L-Ornithine <=> L-Glutamate 5-semialdehyde. L-Ornithine + 2-Oxoglutarate <=> L-Glutamate 5-semialdehyde + L-Glutamate (R00667, EC 2.6.1.13). Catalysed by ornithine--oxo-acid transaminase: LILAB_09525.
* L-Arginine => L-Ornithine. L-Arginine + 2 H2O <=> L-Ornithine + CO2 + 2 Ammonia (R13308, EC 3.5.3.27). Catalysed by arginine dihydrolase: LILAB_11965.
* L-Arginine => L-Arginine phosphate. ATP + L-Arginine <=> ADP + L-Arginine phosphate (R00554, EC 2.7.3.3). Catalysed by arginine kinase: LILAB_18960.
* 4-Guanidinobutanamide => 4-Guanidinobutanoate. 4-Guanidinobutanamide + H2O <=> 4-Guanidinobutanoate + Ammonia (R03180, EC 3.5.1.4). Catalysed by amidase: LILAB_14610, LILAB_25795, LILAB_22035.
* 4-Aminobutyraldehyde => 4-Aminobutanoate. 4-Aminobutyraldehyde + NADP+ + H2O <=> 4-Aminobutanoate + NADPH + H+ (R01986, EC 1.2.1.3). Catalysed by aldehyde dehydrogenase (NAD+): LILAB_05690, LILAB_05695, LILAB_11495.
* 4-Aminobutyraldehyde => 4-Aminobutanoate. 4-Aminobutyraldehyde + NAD+ + H2O <=> 4-Aminobutanoate + NADH + H+ (R02549, EC 1.2.1.3). Catalysed by aldehyde dehydrogenase (NAD+): LILAB_05690, LILAB_05695, LILAB_11495.
* L-Glutamate 5-semialdehyde => L-Glutamate. L-Glutamate 5-semialdehyde + NAD+ + H2O <=> L-Glutamate + NADH + H+ (R00245, EC 1.2.1.88). Catalysed by 1-pyrroline-5-carboxylate dehydrogenase: LILAB_16810.
* (S)-1-Pyrroline-5-carboxylate => L-Glutamate. (S)-1-Pyrroline-5-carboxylate + NAD+ + 2 H2O <=> L-Glutamate + NADH + H+ (R00707, EC 1.2.1.88). Catalysed by 1-pyrroline-5-carboxylate dehydrogenase: LILAB_16810.
* L-4-Hydroxyglutamate semialdehyde => L-erythro-4-Hydroxyglutamate. L-erythro-4-Hydroxyglutamate + NADH + H+ <=> L-4-Hydroxyglutamate semialdehyde + NAD+ + H2O (R05051, EC 1.2.1.88). Catalysed by 1-pyrroline-5-carboxylate dehydrogenase: LILAB_16810.
* L-erythro-4-Hydroxyglutamate => (4R)-4-Hydroxy-2-oxoglutarate. L-erythro-4-Hydroxyglutamate + 2-Oxoglutarate <=> (4R)-4-Hydroxy-2-oxoglutarate + L-Glutamate (R05052, EC 2.6.1.1). Catalysed by aspartate aminotransferase: LILAB_06190, LILAB_24705.
* L-1-Pyrroline-3-hydroxy-5-carboxylate => L-erythro-4-Hydroxyglutamate. L-1-Pyrroline-3-hydroxy-5-carboxylate + NAD+ + 2 H2O <=> L-erythro-4-Hydroxyglutamate + NADH + H+ (R04444, EC 1.2.1.88). Catalysed by 1-pyrroline-5-carboxylate dehydrogenase: LILAB_16810.
* L-1-Pyrroline-3-hydroxy-5-carboxylate => L-erythro-4-Hydroxyglutamate. L-1-Pyrroline-3-hydroxy-5-carboxylate + NADP+ + 2 H2O <=> L-erythro-4-Hydroxyglutamate + NADPH + H+ (R04445, EC 1.2.1.88). Catalysed by 1-pyrroline-5-carboxylate dehydrogenase: LILAB_16810.
* Peptide => L-Proline. Peptide + H2O <=> L-Proline + Peptide (R00135, EC 3.4.11.5). Catalysed by proline iminopeptidase: LILAB_16255.

[Compounds on the reference map, across all species]
Peptide; S-Adenosyl-L-methionine; Pyruvate; L-Glutamate; Glyoxylate; L-Arginine; L-Ornithine; Urea; Putrescine; L-Proline; Agmatine; Sarcosine; p-Coumaroyl-CoA; Creatine; Spermidine; 4-Aminobutanoate; Feruloyl-CoA; 5-Aminopentanoate; N-Carbamoylputrescine; L-Aspartate 4-semialdehyde; Nitric oxide; 4-Aminobutyraldehyde; Guanidinoacetate; Spermine; D-Proline; Creatinine; Homocarnosine; 1,3-Diaminopropane; 4-Guanidinobutanoate; N-Carbamoylsarcosine; 5-Amino-2-oxopentanoic acid; S-Adenosylmethioninamine; Hydroxyproline; L-Glutamate 5-semialdehyde; N-Acetyl-L-glutamate 5-semialdehyde; Nopaline; Phosphocreatine; N-Methylhydantoin; 4-Guanidinobutanal; N-Acetylputrescine; 4-Acetamidobutanoate; 4-Guanidinobutanamide; Phosphoguanidinoacetate; L-Glutamyl 5-phosphate; N2-Succinyl-L-arginine; Norspermidine; N2-Succinyl-L-ornithine; 1-Pyrroline-2-carboxylate; 5-Guanidino-2-oxopentanoate; (S)-1-Pyrroline-5-carboxylate; Octopine; L-1-Pyrroline-3-hydroxy-5-carboxylate; trans-3-Hydroxy-L-proline; N-Succinyl-L-glutamate; N-Succinyl-L-glutamate 5-semialdehyde; N(omega)-Hydroxyarginine; N4-Acetylaminobutanal; L-4-Hydroxyglutamate semialdehyde; L-Arginine phosphate; (4R)-4-Hydroxy-2-oxoglutarate; L-erythro-4-Hydroxyglutamate; Feruloylputrescine; gamma-L-Glutamylputrescine; gamma-Glutamyl-gamma-aminobutyraldehyde; 4-(L-gamma-Glutamylamino)butanoate; Carboxyspermidine; Carboxynorspermidine; p-Coumaroylputrescine; cis-3-Hydroxy-L-proline

[Modules complete in this genome]
* Polyamine biosynthesis, arginine => agmatine => putrescine => spermidine (M00133)
* Proline degradation, proline => glutamate (M00970)

[Related pathways]
* Citrate cycle (TCA cycle); Arginine biosynthesis; Alanine, aspartate and glutamate metabolism; Glycine, serine and threonine metabolism; Cysteine and methionine metabolism; Lysine degradation; beta-Alanine metabolism; D-Amino acid metabolism; Glutathione metabolism; Glyoxylate and dicarboxylate metabolism; Butanoate metabolism; Pantothenate and CoA biosynthesis
